alpha-Linolenic acid metabolism - Nissabacter sp. SGAir0207
KEGG pathway nig00592
Organism: Nissabacter sp. SGAir0207 (Prokaryotes > Bacteria > Enterobacteria > Nissabacter)
Genes are placed on KEGG's reference pathway by orthology. The organism may not use every step.
Class: Metabolism > Lipid metabolism

Reactions:
- 3-Oxo-OPC8-CoA => OPC6-CoA. OPC6-CoA + Acetyl-CoA <=> CoA + 3-Oxo-OPC8-CoA (R07891, EC 2.3.1.16). Catalysed by acetyl-CoA acyltransferase: fadA (C1N62_16155), C1N62_04735.
- 3-Oxo-OPC6-CoA => OPC4-CoA. OPC4-CoA + Acetyl-CoA <=> CoA + 3-Oxo-OPC6-CoA (R07895, EC 2.3.1.16). Catalysed by acetyl-CoA acyltransferase: fadA, C1N62_04735.
- 3-Oxo-OPC4-CoA => (+)-7-Isojasmonic acid CoA. (+)-7-Isojasmonic acid CoA + Acetyl-CoA <=> CoA + 3-Oxo-OPC4-CoA (R07899, EC 2.3.1.16). Catalysed by acetyl-CoA acyltransferase: fadA, C1N62_04735.
- Phosphatidylcholine => (9Z,12Z,15Z)-Octadecatrienoic acid. Phosphatidylcholine + H2O <=> 1-Acyl-sn-glycero-3-phosphocholine + (9Z,12Z,15Z)-Octadecatrienoic acid (R07859, EC 3.1.1.4). Catalysed by phospholipase A1/A2: C1N62_16440.
- Phosphatidylcholine => (9Z,12Z,15Z)-Octadecatrienoic acid. Phosphatidylcholine + H2O <=> 2-Acyl-sn-glycero-3-phosphocholine + (9Z,12Z,15Z)-Octadecatrienoic acid (R07860, EC 3.1.1.32). Catalysed by phospholipase A1/A2: C1N62_16440.
